Dopamine biosynthesis in Perca flavescens

Class: Catecholamine biosynthesis. Proteins placed by automatic annotation (unreviewed entries).

Sub-pathway: dopamine from L-tyrosine
Step 1 of 2: tyrosine 3-monooxygenase (EC 1.14.16.2). Genes: EPR50_G00085580 (A0A484D258)
  (6R)-L-erythro-5,6,7,8-tetrahydrobiopterin + L-tyrosine + O2 = (4aS,6R)-4a-hydroxy-L-erythro-5,6,7,8-tetrahydrobiopterin + L-dopa [RHEA:18201]
